Vesicle trafficking > Golgi-ER retrograde trafficking > protein cargo receptor activities > membrane protein cargo receptor (RER1)
Eragrostis curvula, MapMan bin assignment (PLAZA 5.0)

Identifier: 22.2.2.5
Parent bin: Vesicle trafficking > Golgi-ER retrograde trafficking > protein cargo receptor activities

Genes assigned to this bin (4):
EJB05_31996, EJB05_32009, EJB05_41029, EJB05_49884
